superpathway of L-threonine biosynthesis

Organism: Volvox carteri
Source: VcarteriCyc enzyme list, placed on PMN pathways by enzyme name (computationally predicted pathway/genome database)

Steps:
[L-aspartate biosynthesis]
1. oxaloacetate + L-glutamate <=> L-aspartate + 2-oxoglutarate (EC 2.6.1.1; ASPAMINOTRANS-RXN)
   enzyme: aspartate transaminase, encoded by Vocar.0012s0085, Vocar.0001s1505, Vocar.0002s0199, Vocar.0033s0131
[L-homoserine biosynthesis]
2. L-aspartate + ATP => L-aspartyl-4-phosphate + ADP (EC 2.7.2.4; ASPARTATEKIN-RXN)
   enzyme: aspartate kinase, encoded by Vocar.0001s0381, Vocar.0008s0318, Vocar.0020s0170
3. L-aspartyl-4-phosphate + NADPH + H+ <=> L-aspartate 4-semialdehyde + phosphate + NADP+ (EC 1.2.1.11; ASPARTATE-SEMIALDEHYDE-DEHYDROGENASE-RXN)
   enzyme: aspartate-semialdehyde dehydrogenase, encoded by Vocar.0026s0148
4. L-aspartate 4-semialdehyde + NAD(P)H + H+ => L-homoserine + NAD(P)+ (EC 1.1.1.3; HOMOSERDEHYDROG-RXN)
   enzyme: homoserine dehydrogenase, encoded by Vocar.0001s0381, Vocar.0008s0318, Vocar.0020s0170
[L-threonine biosynthesis]
5. L-homoserine + ATP => H+ + O-phospho-L-homoserine + ADP (EC 2.7.1.39; HOMOSERKIN-RXN)
   enzyme: homoserine kinase, encoded by Vocar.0004s0487, Vocar.0013s0242
6. O-phospho-L-homoserine + H2O => phosphate + L-threonine (EC 4.2.3.1; THRESYN-RXN)
   enzyme: threonine synthase, encoded by Vocar.0028s0160

Genes (11): Vocar.0012s0085, Vocar.0001s1505, Vocar.0002s0199, Vocar.0033s0131, Vocar.0001s0381, Vocar.0008s0318, Vocar.0020s0170, Vocar.0026s0148, Vocar.0004s0487, Vocar.0013s0242, Vocar.0028s0160

Identifier: THRESYN-PWY
Pathway class: L-threonine Biosynthesis
Sub-pathways: L-aspartate biosynthesis; L-threonine biosynthesis; L-homoserine biosynthesis
Evidence in the reference record: computational

Summary (from the reference record of this pathway):
In AraCyc: The gene(s) encoding for the enzymes involved in threonine biosynthesis in Arabidopsis thaliana and other plants have been cloned followed by subsequent enzyme purification and identification of their functions [PMID 009501134] [PMID 9636674] [PMID 10429206]. The computational assignments of enzymes and genes to the pathway remain to be validated. In the meantime, more information on curated enzymes from other species can be obtained by clicking on the unification link for this pathway in MetaCyc (see below).
